# Protein biosynthesis > ribosome biogenesis > small ribosomal subunit (SSU) > SSU proteome > component RPS9

Organism: Triticum aestivum
Source: MapMan bin assignment (PLAZA 5.0)

Genes assigned to this bin (5):
LOC123051995, LOC543424, LOC123044114, LOC123110947, LOC123102726

Identifier: 17.1.3.1.10
Parent bin: Protein biosynthesis > ribosome biogenesis > small ribosomal subunit (SSU) > SSU proteome
